AGORA2 Blautia producta ERR2221380: genome-scale metabolic model of Blautia producta ERR2221380 (version 2.01)
AGORA2 reconstructs the metabolism of human-associated microbes: drafts from KBase/ModelSEED refined with the DEMETER pipeline (Heinken et al. 2023, PMID 36658342).

The model has 1161 reactions, 1030 metabolites and 979 genes. Metabolites by compartment: cytosol 909, extracellular space 121.

Subsystems (reactions, genes):
- Glycerophospholipid metabolism: 156, 25
- Transport, extracellular: 134, 176
- Exchange/demand reaction: 132, 117
- Fatty acid synthesis: 88, 11
- Cell wall biosynthesis: 49, 36
- Nucleotide interconversion: 46, 49
- Glycolysis/gluconeogenesis: 33, 45
- Pyrimidine synthesis: 23, 21
- Folate metabolism: 22, 19
- Starch and sucrose metabolism: 22, 33
- Pentose phosphate pathway: 22, 50
- Valine, leucine, and isoleucine metabolism: 21, 15
- Vitamin B12 metabolism: 21, 12
- Pyruvate metabolism: 20, 30
- Peptide metabolism: 18, 4
- NAD metabolism: 16, 12
- Arginine and proline metabolism: 15, 18
- Methionine and cysteine metabolism: 14, 17
- Histidine metabolism: 14, 25
- Terpenoid backbone biosynthesis: 14, 9
- Pentose and glucuronate interconversions: 13, 14
- Aminosugar metabolism: 13, 14
- Ubiquinone and other terpenoid-quinone biosynthesis: 13, 1
- Glycine, serine, alanine, and threonine metabolism: 13, 26
- Pyrimidine catabolism: 13, 9
- Fructose and mannose metabolism: 13, 21
- Reactions with no subsystem: 12, 15
- Citric acid cycle: 12, 17
- Purine catabolism: 11, 20
- Purine synthesis: 11, 11
- Phenylalanine metabolism: 10, 12
- Alanine and aspartate metabolism: 9, 12
- Urea cycle: 8, 9
- Thiamine metabolism: 8, 10
- Tryptophan metabolism: 8, 6
- Lysine metabolism: 7, 10
- Inositol phosphate metabolism: 7, 13
- CoA synthesis: 7, 5
- Plant polysaccharide degradation: 6, 20
- Wood-Ljungdahl Pathway: 6, 0
- Glutamate metabolism: 6, 15
- Glyoxylate and dicarboxylate metabolism: 6, 10
- Vitamin B6 metabolism: 5, 6
- Galactose metabolism: 5, 19
- Nucleotide salvage pathway: 4, 3
- Heme synthesis: 4, 4
- Cholesterol metabolism: 4, 3
- Vitamin B2 metabolism: 4, 7
- Unassigned: 4, 4
- Propanoate metabolism: 3, 7
- Beta-alanine metabolism: 3, 1
- Biotin metabolism: 3, 5
- Tyrosine metabolism: 3, 6
- ROS detoxification: 3, 4
- Fatty acid oxidation: 2, 3
- Glutathione metabolism: 2, 4
- Nucleotide sugar metabolism: 2, 2
- Lipopolysaccharide biosynthesis: 2, 2
- tRNA Charging: 2, 2
- Biosynthesis of siderophore group nonribosomal peptides: 2, 2
- Aminobenzoate degradation: 1, 1
- Phosphonate and phosphinate metabolism: 1, 1
- Butanoate metabolism: 1, 1
- Benzoate degradation: 1, 1
- Methane metabolism: 1, 3
- Tetrahydrobiopterin metabolism: 1, 1
- Squalene and cholesterol synthesis: 1, 2
- Naphthalene degradation: 1, 1
- Aminophosphonate metabolism: 1, 1
- Oxidative phosphorylation: 1, 2
- Selenoamino acid metabolism: 1, 1
- Sulfur metabolism: 1, 4